Chorismate biosynthesis in Galactobacter valiniphilus

Class: Metabolic intermediate biosynthesis. Proteins placed by automatic annotation (unreviewed entries).

Sub-pathway: chorismate from D-erythrose 4-phosphate and phosphoenolpyruvate
Step 1 of 7: 3-deoxy-7-phosphoheptulonate synthase (EC 2.5.1.54). Genes: DWB68_05245 (A0A399JJV6)
  D-erythrose 4-phosphate + phosphoenolpyruvate + H2O = 7-phospho-2-dehydro-3-deoxy-D-arabino-heptonate + phosphate [RHEA:14717]
Step 2 of 7: 3-dehydroquinate synthase (EC 4.2.3.4). Genes: aroB (DWB68_03605, A0A399JC62)
  7-phospho-2-dehydro-3-deoxy-D-arabino-heptonate = 3-dehydroquinate + phosphate [RHEA:21968]
Step 3 of 7: 3-dehydroquinate dehydratase (EC 4.2.1.10). Genes: aroD (DWB68_15460, A0A399J6E8)
  3-dehydroquinate = 3-dehydroshikimate + H2O [RHEA:21096]
Step 5 of 7: shikimate kinase (EC 2.7.1.71). Genes: aroK (DWB68_03600, A0A399JEX5)
  shikimate + ATP = 3-phosphoshikimate + ADP + H(+) [RHEA:13121]
Step 6 of 7: 3-phosphoshikimate 1-carboxyvinyltransferase (EC 2.5.1.19). Genes: aroA (DWB68_04425, A0A399JBT2)
  3-phosphoshikimate + phosphoenolpyruvate = 5-O-(1-carboxyvinyl)-3-phosphoshikimate + phosphate [RHEA:21256]
Step 7 of 7: chorismate synthase (EC 4.2.3.5). Genes: aroC (DWB68_03595, A0A399JKS8)
  5-O-(1-carboxyvinyl)-3-phosphoshikimate = chorismate + phosphate [RHEA:21020]
